Pyrimidine degradation in Marisediminicola antarctica ZS314

Genome GCF_009930795.1 (Actinomycetota); 7 of 7 orthologous groups present.

- SsuD, Pyrimidine monooxygenase RutA (COG2141; EC 1.14.99.46): BHD05_RS01350 (WP_161884834.1, 308 aa), BHD05_RS02770 (WP_161885072.1, 459 aa), BHD05_RS02775 (WP_161885073.1, 467 aa), BHD05_RS07720 (WP_161885919.1, 357 aa), BHD05_RS08900 (WP_161886115.1, 337 aa), BHD05_RS13555 (WP_161887556.1, 364 aa), BHD05_RS14130 (WP_161886997.1, 329 aa), BHD05_RS14565 (WP_161887072.1, 272 aa), BHD05_RS14575 (WP_161887074.1, 303 aa), BHD05_RS14600 (WP_161887078.1, 322 aa), BHD05_RS14670 (WP_161887090.1, 338 aa), BHD05_RS14760 (WP_161887102.1, 333 aa), BHD05_RS14920 (WP_161887127.1, 333 aa)
- PncA, Ureidoacrylate amidohydrolase (COG1335; EC 3.5.1.110): BHD05_RS00325 (WP_161884671.1, 201 aa)
- RidA, Enamine deaminase RidA (COG0251; EC 3.5.99.10): BHD05_RS00415 (WP_161884687.1, 153 aa)
- NfnB, Malonic semialdehyde reductase (COG0778; EC 1.1.1.298): BHD05_RS05530 (WP_161885549.1, 181 aa)
- YdfG, 3-hydroxy acid dehydrogenase (COG4221; 1.1.1.298;EC 1.1.1.381): BHD05_RS02840 (WP_161885085.1, 221 aa), BHD05_RS03565 (WP_161885215.1, 184 aa), BHD05_RS07660 (WP_236966708.1, 266 aa)
- RutF, NADH-flavin reductase (COG1853; EC 1.5.1.42): BHD05_RS09185 (WP_161886161.1, 205 aa), BHD05_RS11920 (WP_236966748.1, 175 aa)
- UraA, Xanthine/uracil permease (COG2233): BHD05_RS03545 (WP_161885211.1, 441 aa)
